Glutathione metabolism - Fulvivirga ulvae
KEGG pathway fua00480
Organism: Fulvivirga ulvae (Prokaryotes > Bacteria > Bacteroidota > Fulvivirga)
Genes are placed on KEGG's reference pathway by orthology. The organism may not use every step.
Class: Metabolism > Metabolism of other amino acids

Reactions:
L-Glutamate => gamma-L-Glutamyl-L-cysteine. ATP + L-Glutamate + L-Cysteine <=> ADP + Orthophosphate + gamma-L-Glutamyl-L-cysteine (R00894, EC 6.3.2.2). Catalysed by glutamate---cysteine ligase / carboxylate-amine ligase: LVD17_05415.
5-Oxoproline => L-Glutamate. ATP + 5-Oxoproline + 2 H2O <=> ADP + Orthophosphate + L-Glutamate (R00251, EC 3.5.2.9). Catalysed by 5-oxoprolinase (ATP-hydrolysing): LVD17_11560.
Glutathione => Glutathione disulfide. Hydrogen peroxide + 2 Glutathione <=> Glutathione disulfide + 2 H2O (R00274, EC 1.11.1.9). Catalysed by glutathione peroxidase: LVD17_15480.
Cys-Gly => Glycine + L-Cysteine. Cys-Gly + H2O <=> L-Cysteine + Glycine (R00899, EC 3.4.11.2). Catalysed by aminopeptidase N: LVD17_23845.
R-S-Cysteinylglycine => S-Substituted L-cysteine + Glycine. R-S-Cysteinylglycine + H2O <=> S-Substituted L-cysteine + Glycine (R04951, EC 3.4.11.2). Catalysed by aminopeptidase N: LVD17_23845.
NADP+ => NADPH. Isocitrate + NADP+ <=> 2-Oxoglutarate + CO2 + NADPH + H+ (R00267, EC 1.1.1.42). Catalysed by isocitrate dehydrogenase: LVD17_05940.
Putrescine => Spermidine. S-Adenosylmethioninamine + Putrescine <=> 5'-Methylthioadenosine + Spermidine (R01920, EC 2.5.1.16). Catalysed by spermidine synthase: LVD17_04550, LVD17_04565.
Cadaverine => Aminopropylcadaverine. S-Adenosylmethioninamine + Cadaverine <=> 5'-Methylthioadenosine + Aminopropylcadaverine (R08359, EC 2.5.1.16). Catalysed by spermidine synthase: LVD17_04550, LVD17_04565.
